One subsystem of Path2Models BMID000000142314, a genome-scale metabolic model of Candidatus Methylomirabilis oxyfera: 9 reactions and 7 genes.
The model assigns no subsystems; reactions are grouped by the KEGG pathway of their KEGG reaction, so a group may be only a fragment of its pathway. Arrows are two-way because the pipeline did not curate directions.

reaction | equation | compartment | EC | gene rule | PMID
4-hydroxy-3-polyprenylbenzoate carboxy-lyase | H(+) + 4-Hydroxy-3-polyprenylbenzoate <-> CO(2) + 2-Polyprenylphenol | intracellular | 4.1.1.- | DAMO_1091 or DAMO_2682 | -
3-octaprenyl-4-hydroxybenzoate carboxy-lyase | H(+) + 4-hydroxy-3-octaprenylbenzoate <-> CO(2) + 2-octaprenylphenol | intracellular | 4.1.1.- | DAMO_1091 or DAMO_2682 | -
R06859 | H(+) + Phylloquinone + S-adenosyl-L-homocysteine <-> S-adenosyl-L-methionine + demethylphylloquinone | intracellular | 2.1.1.163 | DAMO_0897 | -
S-adenosyl-L-methione:demethylmenaquinone methyltransferase | H(+) + S-adenosyl-L-homocysteine + Menaquinone <-> S-adenosyl-L-methionine + 2-Demethylmenaquinone | intracellular | 2.1.1.163 | DAMO_0897 | -
R08774 | S-adenosyl-L-homocysteine + 2-Polyprenyl-3-methyl-6-methoxy-1,4-benzoquinone <-> S-adenosyl-L-methionine + 2-Polyprenyl-6-methoxy-1,4-benzoquinone | intracellular | 2.1.1.201 | DAMO_0897 | -
methyltransferase | H(+) + S-adenosyl-L-homocysteine + 2-Octaprenyl-3-methyl-6-methoxy-1,4-benzoquinone <-> S-adenosyl-L-methionine + 6-methoxy-2-octaprenyl-1,4-benzoquinone | intracellular | 2.1.1.163, 2.1.1.201 | DAMO_0897 | -
L-tyrosine:2-oxoglutarate aminotransferase | 2-oxoglutarate + L-tyrosine zwitterion <-> 3-(4-hydroxyphenyl)pyruvate + L-glutamate | intracellular | 2.6.1.1, 2.6.1.5, 2.6.1.57, 2.6.1.9 | DAMO_1388 or DAMO_1203 or DAMO_2244 | -
Polyisopentenylpyrolinate:4-hydroxybenzoate nonaprenyltransferase | H(+) + diphosphate(3-) + 4-Hydroxy-3-polyprenylbenzoate <-> 4-hydroxybenzoate + all-trans-Polyprenyl diphosphate | intracellular | 2.5.1.-, 2.5.1.39 | DAMO_0898 | -
all-trans-octaprenyl-diphosphate:4-hydroxybenzoate 3-octaprenyltransferase | 4-hydroxybenzoate + all-trans-Octaprenyl diphosphate <-> diphosphate(3-) + 4-hydroxy-3-octaprenylbenzoate | intracellular | 2.5.1.-, 2.5.1.39 | DAMO_0898 | -

Genes: DAMO_1091, DAMO_2682, DAMO_0898, DAMO_0897, DAMO_1388, DAMO_1203, DAMO_2244

Subsystem: Ubiquinone and other terpenoid-quinone biosynthesis